One subsystem of EMBL GEMs Geodermatophilus ruber DSM 45317, a genome-scale metabolic model of Geodermatophilus ruber DSM 45317: 6 reactions and 12 genes.
The model file names no subsystems; reactions are grouped by the subsystem or pathway that their identifiers have in BiGG, VMH, KEGG or MetaCyc, so a group may be only a fragment of its pathway.

reaction | equation | compartment | EC | gene rule | PMID
Gamma-hydroxybutyrate dehydrogenase (NADPH) | H+ + NADPH + Succinic semialdehyde ⇌ Gamma-hydroxybutyrate + NADP+ | cytosol | 1.1.1.-, 1.1.1. | WP_091327411.1 | -
Isobutyryl-CoA mutase | Butanoyl-CoA ⇌ Isobutyryl-CoA | cytosol | 5.4.99.13 | WP_091319438.1 and WP_091326876.1 | -
Inositol 2-dehydrogenase | Myo-Inositol + NAD+ → H+ + NADH + 2-Inosose | cytosol | 1.1.1.18 | WP_091320300.1 or WP_091320661.1 or WP_091329760.1 | -
3-oxoacid CoA-transferase (Succinyl-CoA: acetoacetate) | Acetoacetate + Succinyl-CoA → Acetoacetyl-CoA + Succinate | cytosol | 2.8.3.5 | WP_091325353.1 or (WP_091325350.1 and WP_091325353.1) | -
Fumarate reductase / succinate dehydrogenase (irreversible) (periplasmic, membrane potential dissipating) | Menaquinone 8 [cytosol] + Succinate [cytosol] + 2 H+ [periplasm] → Fumarate [cytosol] + 2 H+ [cytosol] + Menaquinol 8 [cytosol] | several | - | WP_091325779.1 and WP_091325781.1 and WP_091325784.1 | -
Pyruvate,phosphate dikinase. | ATP + Phosphate + Pyruvate → AMP + H+ + Phosphoenolpyruvate + Diphosphate | cytosol | 2.7.9.1 | WP_091324120.1 | -

Genes: WP_091325779.1, WP_091325781.1, WP_091325784.1, WP_091327411.1, WP_091319438.1, WP_091326876.1, WP_091320300.1, WP_091320661.1, WP_091329760.1, WP_091325353.1, WP_091325350.1, WP_091324120.1

Subsystem: Central Metabolism